One subsystem of EMBL GEMs Stenotrophomonas acidaminiphila ZAC14D2 NAIMI4 2, a genome-scale metabolic model of Stenotrophomonas acidaminiphila ZAC14D2 NAIMI4 2: 3 reactions and 1 gene.
The model file names no subsystems; reactions are grouped by the subsystem or pathway that their identifiers have in BiGG, VMH, KEGG or MetaCyc, so a group may be only a fragment of its pathway.

reaction | equation | compartment | EC | gene rule | PMID
Benzoylsuccinyl-CoA thiolase | CoA + 4 H+ + O-Succinylbenzoyl-CoA ⇌ Succinyl-CoA + Benzoyl-CoA | cytosol | - | - | -
Succinyl:benzoate CoA transferase | 4 H+ + Succinyl-CoA + Benzoate ⇌ Succinate + Benzoyl-CoA | cytosol | - | F0P95_RS09030 [WP_054664133_1] | -
Succinyl:4-hydroxybenzoate CoA transferase | 4-Hydroxybenzoate + Succinyl-CoA ⇌ Succinate + 4 hydroxybenoyl CoA | cytosol | - | F0P95_RS09030 [WP_054664133_1] | -

Subsystem: Aromatic Compound degradation